# ABC transporters - Dokdonia donghaensis
KEGG pathway ddo02010
Organism: Dokdonia donghaensis (Prokaryotes > Bacteria > Bacteroidota > Dokdonia)
Projected from a reference pathway through KEGG orthologs, so not all of it need apply to this organism.
Class: Environmental Information Processing > Membrane transport

The ATP-binding cassette (ABC) transporters form one of the largest known protein families, and are widespread in bacteria, archaea, and eukaryotes. They couple ATP hydrolysis to active transport of a wide variety of substrates such as ions, sugars, lipids, sterols, peptides, proteins, and drugs. The structure of a prokaryotic ABC transporter usually consists of three components; typically two integral membrane proteins each having six transmembrane segments, two peripheral proteins that bind and hydrolyze ATP, and a periplasmic (or lipoprotein) substrate-binding protein. Many of the genes for the three components form operons as in fact observed in many bacterial and archaeal genomes. On the other hand, in a typical eukaryotic ABC transporter, the membrane spanning protein and the ATP-binding protein are fused, forming a multi-domain protein with the membrane-spanning domain (MSD) and the nucleotide-binding domain (NBD).

Interactions and regulation (reference wiring, genes placed by orthology):
* Key: -> activation, -| inhibition, => induced expression, =| repressed expression, --- binding, -+- dissociation, ..> indirect effect, -/- lost interaction, ... state change.
* Lipopolysaccharide is linked to the complex of tagH + tagG (relation type not given)
* Lipoprotein is linked to the complex of lolD + lolE/ytrF (relation type not given)
* Lipopolysaccharide is linked to the complex of lptB_1/lptB_3 + lptG + I597_2569 [lptF] (relation type not given)
* Phospholipid is linked to the complex of metN + mlaE + I597_2445 [mlaD] (relation type not given)
* Zinc cation/Manganese/Fe2+ is linked to the complex of znuC + mntB_2 + mntB_1 + troA (relation type not given)

Genes:
* I597_2445: mce related protein [K02067]
* mlaE (I597_1202): putative phospholipid ABC transporter permease protein MlaE [K02066]
* metN (I597_1201): Methionine import ATP-binding protein MetN [K02065]
* troA (I597_0854): Periplasmic zinc-binding protein TroA precursor [K11707]
* mntB_1 (I597_0857): Manganese transport system membrane protein MntB [K11708]
* mntB_2 (I597_0858): Manganese transport system membrane protein MntB [K11709]
* znuC (I597_0855): High-affinity zinc uptake system ATP-binding protein ZnuC [K11710; EC 7.2.2.5]
* tagG (I597_1511): Teichoic acid translocation permease protein TagG [K09690]
* tagH (I597_1512): Teichoic acids export ATP-binding protein TagH [K09691; EC 7.5.2.14]
* lolE (I597_0147): Lipoprotein-releasing system transmembrane protein LolE [K09808]
* ytrF (I597_2362): ABC transporter permease YtrF precursor [K09808]
* lolD (I597_2080): Lipoprotein-releasing system ATP-binding protein LolD [K09810; EC 7.6.2.-]
* I597_2569: putative permease YjgP/YjgQ family protein [K07091]
* lptG (I597_2863): Lipopolysaccharide export system permease protein LptG [K11720]
* lptB_1 (I597_0663): Lipopolysaccharide export system ATP-binding protein LptB [K06861; EC 7.5.2.5]
* lptB_3 (I597_2708): Lipopolysaccharide export system ATP-binding protein LptB [K06861; EC 7.5.2.5]
* ftsX (I597_0712): Cell division protein FtsX [K09811]
* ftsE (I597_1568): Cell division ATP-binding protein FtsE [K09812]
* msbA (I597_2420): Lipid A export ATP-binding/permease protein MsbA [K11085; EC 7.5.2.6]
* yheI (I597_2008): putative multidrug resistance ABC transporter ATP-binding/permease protein YheI [K18889]
* I597_2514: putative ABC transporter ATP-binding protein [K18890]
* lagD (I597_0583): Lactococcin-G-processing and transport ATP-binding protein LagD [K20344]
